Pentose and glucuronate interconversion in Scopulibacillus darangshiensis

Class: Carbohydrate metabolism. Proteins placed by automatic annotation (unreviewed entries).

Member: mannonate dehydratase (EC 4.2.1.8). Genes: uxuA (EV207_1449, A0A4R2NJI3)
  D-mannonate = 2-dehydro-3-deoxy-D-gluconate + H2O [RHEA:20097]
